Fatty acids biosynthesis in Gloeothece verrucosa PCC 7822

Genome GCF_000147335.1 (Cyanobacteriota); 13 of 15 orthologous groups present.

- AccA, Acetyl-CoA carboxylase alpha subunit (COG0825; EC 6.4.1.2): CYAN7822_RS27305 (WP_013325499.1, 326 aa)
- AccB, Biotin carboxyl carrier protein (COG0511): CYAN7822_RS19680 (WP_013324009.1, 165 aa)
- AccC, Biotin carboxylase (COG0439; EC 6.3.4.14): CYAN7822_RS24205 (WP_013324887.1, 531 aa)
- AccD, Acetyl-CoA carboxylase beta subunit (COG0777; EC 6.4.1.2): CYAN7822_RS15915 (WP_013323302.1, 314 aa)
- FabD, Malonyl CoA-acyl carrier protein transacylase (COG0331; EC 2.3.1.39): CYAN7822_RS13405 (WP_013322812.1, 293 aa)
- FabH, 3-oxoacyl-[acyl-carrier-protein] synthase III (COG0332; EC 2.3.1.41;EC 2.3.1.180): CYAN7822_RS13400 (WP_013322811.1, 333 aa), CYAN7822_RS29385 (WP_013334606.1, 363 aa)
- FabG, 3-oxoacyl-[acyl-carrier-protein] reductase (COG1028; EC 1.1.1.100): CYAN7822_RS00320 (WP_013320228.1, 461 aa), CYAN7822_RS01490 (WP_013320465.1, 1965 aa), CYAN7822_RS02805 (WP_041933464.1, 260 aa), CYAN7822_RS05375 (WP_013321219.1, 403 aa), CYAN7822_RS05705 (WP_013321288.1, 256 aa), CYAN7822_RS06465 (WP_013321435.1, 240 aa), CYAN7822_RS06660 (WP_280990126.1, 126 aa), CYAN7822_RS09010 (WP_013321938.1, 2775 aa), CYAN7822_RS13015 (WP_013322741.1, 254 aa), CYAN7822_RS13440 (WP_013322819.1, 286 aa), CYAN7822_RS22890 (WP_013324621.1, 246 aa), CYAN7822_RS23745 (WP_013324792.1, 253 aa), CYAN7822_RS24930 (WP_013325030.1, 245 aa), CYAN7822_RS27670 (WP_013334277.1, 255 aa), CYAN7822_RS27805 (WP_013334300.1, 270 aa), CYAN7822_RS28130 (WP_013334366.1, 261 aa), CYAN7822_RS28550 (WP_013334444.1, 1673 aa), CYAN7822_RS28635 (WP_162052188.1, 2189 aa), CYAN7822_RS29845 (WP_013334689.1, 362 aa), CYAN7822_RS29910 (WP_013334699.1, 270 aa)
- FabA, 3-hydroxymyristoyl/3-hydroxydecanoyl-[acyl carrier protein] dehydratase (COG0764; EC 4.2.1.59): CYAN7822_RS01490 (WP_013320465.1, 1965 aa), CYAN7822_RS20920 (WP_013324245.1, 172 aa)
- FabI, Enoyl-[acyl-carrier-protein] reductase (COG0623; EC 1.3.1.9): CYAN7822_RS21520 (WP_013324363.1, 258 aa)
- FabB, 3-oxoacyl-[acyl-carrier-protein] synthase (COG0304; EC 2.3.1.41): CYAN7822_RS05220 (WP_013321190.1, 416 aa), CYAN7822_RS08285 (WP_013321796.1, 384 aa)
- PaaJ, Acetyl-CoA acetyltransferase (COG0183; EC 2.3.1.9): CYAN7822_RS06460 (WP_013321434.1, 396 aa)
- CaiA, Acyl-CoA dehydrogenase (COG1960; EC 1.3.99.-): CYAN7822_RS06905 (WP_013321521.1, 394 aa), CYAN7822_RS10110 (WP_013322160.1, 366 aa), CYAN7822_RS28140 (WP_013334368.1, 402 aa), CYAN7822_RS28775 (WP_013334490.1, 539 aa), CYAN7822_RS37000 (WP_013334493.1, 1211 aa)
- AcpP, Acyl carrier protein (COG0236): CYAN7822_RS05215 (WP_041933140.1, 79 aa), CYAN7822_RS09010 (WP_013321938.1, 2775 aa), CYAN7822_RS28425 (WP_013334418.1, 1380 aa), CYAN7822_RS28550 (WP_013334444.1, 1673 aa), CYAN7822_RS28630 (WP_013334460.1, 1004 aa), CYAN7822_RS28635 (WP_162052188.1, 2189 aa), CYAN7822_RS28645 (WP_013334463.1, 92 aa), CYAN7822_RS28785 (WP_013334492.1, 128 aa), CYAN7822_RS29220 (WP_013334574.1, 2164 aa), CYAN7822_RS29230 (WP_013334576.1, 1554 aa)
Not found in this genome: FadB (COG1250), CaiD (COG1024)
